IMP biosynthesis via salvage pathway in Flavonifractor plautii 1_3_50AFAA

Class: Purine metabolism. Proteins placed by automatic annotation (unreviewed entries).

Sub-pathway: IMP from hypoxanthine
Step 1 of 1: hypoxanthine phosphoribosyltransferase (EC 2.4.2.8). Genes: HMPREF9460_03233 (A0A096B3P3)
  IMP + diphosphate = hypoxanthine + 5-phospho-alpha-D-ribose 1-diphosphate [RHEA:17973]
  GMP + diphosphate = guanine + 5-phospho-alpha-D-ribose 1-diphosphate [RHEA:25424]
